Chitobiose Degradation (PW489303)

Organism: Bacteroides intestinalis
Category: Metabolic
Propagated by homology from PW002042

Proteins
Beta-lactamase

Genes in the diagram
HMPREF2531_04481, DXD57_10340, HMPREF2531_03087, HMPREF2531_03934

Compounds and other labels in the diagram
Acetic acid; Diacetylchitobiose; Diacetylchitobiose-6-phosphate; Glucosamine; N'-monoacetylchitobiose-6'-phosphate; N-Acetyl-D-Glucosamine 6-Phosphate; Protein; Water

Description
Diacetylchitobiose (also known as N,N'-diacetylchitobiose and chitobiose) is a sole source of carbon for E.coli. PTS system mannitol-specific EIICBA component facilitates the imports of diacetylchitobiose as well as the phosphorylation to diacetylchitobiose 6'-phosphate. Later on, diacetylchitobiose 6'-phosphate is hydrolyzed to N-monoacetylchitobiose 6'-phosphate, which also produce acetic acid. N-monoacetylchitobiose 6'-phosphate undergoes further hydrolyzation to form N-Acetyl-D-Glucosamine 6-Phosphate and glucosamine by monoacetylchitobiose-6-phosphate hydrolase.